Organism: Micromonospora craterilacus. Proteins placed by automatic annotation (unreviewed entries).

Member: beta-ketoacyl-[acyl-carrier-protein] synthase III (EC 2.3.1.180). Genes: fabH (C1I95_17800, A0A2W2ES70)
  malonyl-[ACP] + acetyl-CoA + H(+) = 3-oxobutanoyl-[ACP] + CO2 + CoA [RHEA:12080]
Member: 3-oxoacyl-[acyl-carrier-protein] reductase (EC 1.1.1.100). Genes: fabG (C1I95_27175, A0A2W2E4E6)
  a (3R)-hydroxyacyl-[ACP] + NADP(+) = a 3-oxoacyl-[ACP] + NADPH + H(+) [RHEA:17397]
Member: beta-ketoacyl-[acyl-carrier-protein] synthase I (EC 2.3.1.41); beta-ketoacyl-[acyl-carrier-protein] synthase II (EC 2.3.1.179). Genes: fabF (C1I95_17790, A0A2W2EV95)
  a fatty acyl-[ACP] + malonyl-[ACP] + H(+) = a 3-oxoacyl-[ACP] + holo-[ACP] + CO2 [RHEA:22836]
  (9Z)-hexadecenoyl-[ACP] + malonyl-[ACP] + H(+) = 3-oxo-(11Z)-octadecenoyl-[ACP] + holo-[ACP] + CO2 [RHEA:55040]
Other members. Genes: acpP (C1I95_17795, A0A2W2EHK7), accB (C1I95_22035, A0A2W2FFQ7)

Pathway: fatty acid biosynthesis (lipid metabolism) in Micromonospora craterilacus.
